A KEGG organism pathway
Organism: Chryseobacterium daecheongense (Prokaryotes > Bacteria > Bacteroidota > Chryseobacterium)
The steps and any description are KEGG's general ones. This genome's genes are matched to them by orthology.

Reaction sequence 1:
1. L-Serine => O-Acetyl-L-serine. L-Serine + Acetyl-CoA <=> O-Acetyl-L-serine + CoA (R00586, EC 2.3.1.30). Catalysed by serine O-acetyltransferase: MUU74_03655, MUU74_13495.
2. O-Acetyl-L-serine + Hydrogen sulfide => L-Cysteine. O-Acetyl-L-serine + Hydrogen sulfide <=> L-Cysteine + Acetate (R00897, EC 2.5.1.47). Catalysed by cysteine synthase: cysK (MUU74_13490).

Reaction sequence 2 (genes listed for only part of it):
1. Sulfate <=> Adenylyl sulfate. ATP + Sulfate <=> Diphosphate + Adenylyl sulfate (R00529, EC 2.7.7.4). Catalysed by sulfate adenylyltransferase subunit 1: MUU74_13500; sulfate adenylyltransferase subunit 2: cysD (MUU74_13505).
2. Adenylyl sulfate => 3'-Phosphoadenylyl sulfate. Reaction R00509. No gene is listed for this step.
3. 3'-Phosphoadenylyl sulfate => Sulfite. Thioredoxin + 3'-Phosphoadenylyl sulfate <=> Thioredoxin disulfide + Sulfite + Adenosine 3',5'-bisphosphate (R02021, EC 1.8.4.8). Catalysed by phosphoadenosine phosphosulfate reductase: MUU74_13510.
4. Sulfite <=> Hydrogen sulfide. Hydrogen sulfide + 3 NADP+ + 3 H2O <=> Sulfite + 3 NADPH + 3 H+ (R00858, EC 1.8.1.2). Catalysed by sulfite reductase (NADPH) flavoprotein alpha-component: MUU74_13480; sulfite reductase (NADPH) hemoprotein beta-component: cysI (MUU74_13475).

Further reactions:
  3'-Phosphoadenylyl sulfate => Adenylyl sulfate. 3'-Phosphoadenylyl sulfate + H2O <=> Adenylyl sulfate + Orthophosphate (R00508, EC 3.1.3.7). Catalysed by bifunctional oligoribonuclease and PAP phosphatase NrnA: MUU74_07130.
  O-Succinyl-L-homoserine + Hydrogen sulfide => Succinate + L-Homocysteine. O-Succinyl-L-homoserine + Hydrogen sulfide <=> L-Homocysteine + Succinate (R01288, EC 2.5.1.-). Catalysed by O-succinylhomoserine sulfhydrylase: MUU74_02780.
  Thiosulfate => Sulfite. Thiosulfate + Cyanide ion <=> Sulfite + Thiocyanate (R01931, EC 2.8.1.1). Catalysed by thiosulfate/3-mercaptopyruvate sulfurtransferase: MUU74_04730.
  L-Homoserine => O-Succinyl-L-homoserine. Succinyl-CoA + L-Homoserine <=> CoA + O-Succinyl-L-homoserine (R01777, EC 2.3.1.46). Catalysed by homoserine O-acetyltransferase/O-succinyltransferase: MUU74_02790.

Name of this pathway: Sulfur metabolism - Chryseobacterium daecheongense
KEGG pathway cdae00920
Class: Metabolism > Energy metabolism

Modules complete in this genome:
  Cysteine biosynthesis, serine => cysteine (M00021)
